KBase model GCF_001189535.1: D-Glutamine and D-glutamate metabolism
Organism: Arsenicicoccus sp. oral taxon 190
3 reactions and 3 genes.
The model file names no subsystems; reactions are grouped by the subsystem or pathway that their identifiers have in BiGG, VMH, KEGG or MetaCyc, so a group may be only a fragment of its pathway.

- ATP + L-Alanine + UDP-MurNAc => ADP + Phosphate + H+ + UDP-N-acetylmuramoyl-L-alanine in the cytosol. UDP-N-acetylmuramate:L-alanine ligase (ADP-forming) (EC 6.3.2.8), encoded by ADJ73_RS10625.
- ATP + D-Glutamate + UDP-N-acetylmuramoyl-L-alanine => ADP + Phosphate + H+ + UDP-N-acetylmuramoyl-L-alanyl-D-glutamate in the cytosol. UDP-N-acetylmuramoyl-L-alanine:D-glutamate ligase(ADP-forming) (EC 6.3.2.9), encoded by ADJ73_RS10610.
- L-Glutamate <=> D-Glutamate in the cytosol. glutamate racemase (EC 5.1.1.3), encoded by ADJ73_RS09395.

Genes: ADJ73_RS10625, ADJ73_RS10610, ADJ73_RS09395